Organism: Chitinophaga flava. Proteins placed by automatic annotation (unreviewed entries).

Sub-pathway: L-serine from 3-phospho-D-glycerate
Step 1 of 3: phosphoglycerate dehydrogenase (EC 1.1.1.95); 2-oxoglutarate reductase (EC 1.1.1.399). Genes: DF182_31000 (A0A365XPC3)
  (2R)-3-phosphoglycerate + NAD(+) = 3-phosphooxypyruvate + NADH + H(+) [RHEA:12641]
  (R)-2-hydroxyglutarate + NAD(+) = 2-oxoglutarate + NADH + H(+) [RHEA:49612]
Step 2 of 3: phosphoserine transaminase (EC 2.6.1.52). Genes: serC (DF182_15380, A0A365Y6V2)
  O-phospho-L-serine + 2-oxoglutarate = 3-phosphooxypyruvate + L-glutamate [RHEA:14329]
  4-(phosphooxy)-L-threonine + 2-oxoglutarate = (R)-3-hydroxy-2-oxo-4-phosphooxybutanoate + L-glutamate [RHEA:16573]

Pathway: L-serine biosynthesis (amino-acid biosynthesis) in Chitinophaga flava.
